Cysteine Metabolism in Phaeospirillum molischianum DSM 120
Subsystem of EMBL GEMs Phaeospirillum molischianum DSM 120, a genome-scale metabolic model of Phaeospirillum molischianum DSM 120. It holds 11 reactions and 22 genes.
The model file names no subsystems; reactions are grouped by the subsystem or pathway that their identifiers have in BiGG, VMH, KEGG or MetaCyc, so a group may be only a fragment of its pathway.

- Cys-Gly + H2O => L-Cysteine + Glycine in the cytosol. Alanyl aminopeptidase (cys-gly) (EC 3.4.13.18), encoded by WP_002726086.1 or WP_002727028.1 or WP_002727891.1.
- L-Cysteine + H2O => Hydrogen sulfide + Ammonium + Pyruvate in the cytosol. Cysteine Desulfhydrase (EC 4.4.1.8), encoded by WP_002726661.1 or WP_040567742.1.
- O-Acetyl-L-serine + Hydrogen sulfide => Acetate + L-Cysteine + H+ in the cytosol. Cysteine synthase (EC 2.5.1.65), encoded by WP_002725477.1 or WP_002731132.1 or WP_040566261.1.
- L-Cysteine => L-Alanine + Sulfur in the cytosol. Cysteine desulfurase, encoded by WP_002727028.1.
- ATP + GTP + H2O + Sulfate => Adenosine 5'-phosphosulfate + GDP + Phosphate + Diphosphate in the cytosol. Sulfate adenyltransferase (EC 2.7.7.4), encoded by WP_002725635.1 or (WP_002729357.1 and WP_002730306.1).
- Adenosine 5'-phosphosulfate + ATP => ADP + H+ + 3'-Phosphoadenylyl sulfate in the cytosol. Adenylyl-sulfate kinase (EC 2.7.1.25), encoded by WP_002728436.1.
- 3'-Phosphoadenylyl sulfate + Reduced thioredoxin => 2 H+ + Adenosine 3',5'-bisphosphate + Sulfite + Oxidized thioredoxin in the cytosol. Phosphoadenylyl-sulfate reductase (thioredoxin) (EC 1.8.4.8), encoded by WP_002725357.1 or WP_002729356.1.
- H2O + Adenosine 3',5'-bisphosphate => AMP + Phosphate in the cytosol. 3',5'-bisphosphate nucleotidase (EC 3.1.3.7), encoded by WP_002725957.1 or WP_002727836.1.
- Glutaredoxin (reduced) + 3'-Phosphoadenylyl sulfate => Glutaredoxin (oxidized) + 2 H+ + Adenosine 3',5'-bisphosphate + Sulfite in the cytosol. Phosphoadenylyl-sulfate reductase (glutaredoxin) (EC 1.8.4.8), encoded by WP_002727451.1 or WP_002730263.1.
- Acetyl-CoA + L-Serine <=> O-Acetyl-L-serine + CoA in the cytosol. Serine O-acetyltransferase (EC 2.3.1.30), encoded by WP_002727022.1 or WP_002727933.1 or WP_081504486.1.
- O-Acetyl-L-serine + Thiosulfate => Acetate + S-Sulfo-L-cysteine in the cytosol. O-acetyl-L-serine sulfhydrylase (EC 2.5.1.47), encoded by WP_040567638.1.